Transport, Inner Membrane in Vibrio scophthalmi VS 12 (part 1 of 2)
Subsystem of EMBL GEMs Vibrio scophthalmi VS 12, a genome-scale metabolic model of Vibrio scophthalmi VS 12. It holds 185 reactions and 112 genes.
The model file names no subsystems; reactions are grouped by the subsystem or pathway that their identifiers have in BiGG, VMH, KEGG or MetaCyc, so a group may be only a fragment of its pathway.

1. 1,2 diacylglycerol transport via flipping (periplasm to cytoplasm, n-C16:1) (12DGR161tipp)
   1,2-Diacyl-sn-glycerol (dihexadec-9-enoyl, n-C16:1) [periplasm] -> 1,2-Diacyl-sn-glycerol (dihexadec-9-enoyl, n-C16:1) [cytosol]

2. 1,4-alpha-D-glucan transport via ABC system (periplasm) (14GLUCANabcpp)
   ATP [cytosol] + H2O [cytosol] + 1,4-alpha-D-glucan [periplasm] -> 1,4-alpha-D-glucan [cytosol] + ADP [cytosol] + H+ [cytosol] + Phosphate [cytosol]
   Genes: WP_065431619.1 and WP_065431620.1 and WP_065431621.1 and WP_065431622.1

3. 2-Acyl-sn-glycero-3-phosphatidate (n-C12:0) transporter via facilitated diffusion (periplasm) (2AGPA120tipp)
   2-dodecanoyl-sn-glycerol 3-phosphate [periplasm] -> 2-dodecanoyl-sn-glycerol 3-phosphate [cytosol]

4. 2-Acyl-sn-glycero-3-phosphatidate (n-C14:0) transporter via facilitated diffusion (periplasm) (2AGPA140tipp)
   2-tetradecanoyl-sn-glycerol 3-phosphate [periplasm] -> 2-tetradecanoyl-sn-glycerol 3-phosphate [cytosol]

5. 2-Acyl-sn-glycero-3-phosphatidate (n-C14:1) transporter via facilitated diffusion (periplasm) (2AGPA141tipp)
   2-tetradec-7-enoyl-sn-glycerol 3-phosphate [periplasm] -> 2-tetradec-7-enoyl-sn-glycerol 3-phosphate [cytosol]

6. 2-Acyl-sn-glycero-3-phosphatidate (n-C16:0) transporter via facilitated diffusion (periplasm) (2AGPA160tipp)
   2-hexadecanoyl-sn-glycerol 3-phosphate [periplasm] -> 2-hexadecanoyl-sn-glycerol 3-phosphate [cytosol]

7. 2-Acyl-sn-glycero-3-phosphatidate (n-C16:1) transporter via facilitated diffusion (periplasm) (2AGPA161tipp)
   2-hexadec-9-enoyl-sn-glycerol 3-phosphate [periplasm] -> 2-hexadec-9-enoyl-sn-glycerol 3-phosphate [cytosol]

8. 2-Acyl-sn-glycero-3-phosphatidate (n-C18:0) transporter via facilitated diffusion (periplasm) (2AGPA180tipp)
   2-octadecanoyl-sn-glycerol 3-phosphate [periplasm] -> 2-octadecanoyl-sn-glycerol 3-phosphate [cytosol]

9. 2-Acyl-sn-glycero-3-phosphatidate (n-C18:1) transporter via facilitated diffusion (periplasm) (2AGPA181tipp)
   2-octadec-11-enoyl-sn-glycerol 3-phosphate [periplasm] -> 2-octadec-11-enoyl-sn-glycerol 3-phosphate [cytosol]

10. 2-Acyl-sn-glycero-3-phosphoethanolamine (n-C12:0) transporter via facilitated diffusion (periplasm) (2AGPE120tipp)
   2-Acyl-sn-glycero-3-phosphoethanolamine (n-C12:0) [periplasm] -> 2-Acyl-sn-glycero-3-phosphoethanolamine (n-C12:0) [cytosol]

11. 2-Acyl-sn-glycero-3-phosphoethanolamine (n-C14:0) transporter via facilitated diffusion (periplasm) (2AGPE140tipp)
   2-Acyl-sn-glycero-3-phosphoethanolamine (n-C14:0) [periplasm] -> 2-Acyl-sn-glycero-3-phosphoethanolamine (n-C14:0) [cytosol]

12. 2-Acyl-sn-glycero-3-phosphoethanolamine (n-C14:1) transporter via facilitated diffusion (periplasm) (2AGPE141tipp)
   2-Acyl-sn-glycero-3-phosphoethanolamine (n-C14:1) [periplasm] -> 2-Acyl-sn-glycero-3-phosphoethanolamine (n-C14:1) [cytosol]

13. 2-Acyl-sn-glycero-3-phosphoethanolamine (n-C16:0) transporter via facilitated diffusion (periplasm) (2AGPE160tipp)
   2-Acyl-sn-glycero-3-phosphoethanolamine (n-C16:0) [periplasm] -> 2-Acyl-sn-glycero-3-phosphoethanolamine (n-C16:0) [cytosol]

14. 2-Acyl-sn-glycero-3-phosphoethanolamine (n-C16:1) transporter via facilitated diffusion (periplasm) (2AGPE161tipp)
   2-Acyl-sn-glycero-3-phosphoethanolamine (n-C16:1) [periplasm] -> 2-Acyl-sn-glycero-3-phosphoethanolamine (n-C16:1) [cytosol]

15. 2-Acyl-sn-glycero-3-phosphoethanolamine (n-C18:0) transporter via facilitated diffusion (periplasm) (2AGPE180tipp)
   2-Acyl-sn-glycero-3-phosphoethanolamine (n-C18:0) [periplasm] -> 2-Acyl-sn-glycero-3-phosphoethanolamine (n-C18:0) [cytosol]

16. 2-Acyl-sn-glycero-3-phosphoethanolamine (n-C18:1) transporter via facilitated diffusion (periplasm) (2AGPE181tipp)
   2-Acyl-sn-glycero-3-phosphoethanolamine (n-C18:1) [periplasm] -> 2-Acyl-sn-glycero-3-phosphoethanolamine (n-C18:1) [cytosol]

17. 2-Acyl-sn-glycero-3-phosphoglycerol (n-C12:0) transporter via facilitated diffusion (periplasm) (2AGPG120tipp)
   2-Acyl-sn-glycero-3-phosphoglycerol (n-C12:0) [periplasm] -> 2-Acyl-sn-glycero-3-phosphoglycerol (n-C12:0) [cytosol]

18. 2-Acyl-sn-glycero-3-phosphoglycerol (n-C14:0) transporter via facilitated diffusion (periplasm) (2AGPG140tipp)
   2-Acyl-sn-glycero-3-phosphoglycerol (n-C14:0) [periplasm] -> 2-Acyl-sn-glycero-3-phosphoglycerol (n-C14:0) [cytosol]

19. 2-Acyl-sn-glycero-3-phosphoglycerol (n-C14:1) transporter via facilitated diffusion (periplasm) (2AGPG141tipp)
   2-Acyl-sn-glycero-3-phosphoglycerol (n-C14:1) [periplasm] -> 2-Acyl-sn-glycero-3-phosphoglycerol (n-C14:1) [cytosol]

20. 2-Acyl-sn-glycero-3-phosphoglycerol (n-C16:0) transporter via facilitated diffusion (periplasm) (2AGPG160tipp)
   2-Acyl-sn-glycero-3-phosphoglycerol (n-C16:0) [periplasm] -> 2-Acyl-sn-glycero-3-phosphoglycerol (n-C16:0) [cytosol]

21. 2-Acyl-sn-glycero-3-phosphoglycerol (n-C16:1) transporter via facilitated diffusion (periplasm) (2AGPG161tipp)
   2-Acyl-sn-glycero-3-phosphoglycerol (n-C16:1) [periplasm] -> 2-Acyl-sn-glycero-3-phosphoglycerol (n-C16:1) [cytosol]

22. 2-Acyl-sn-glycero-3-phosphoglycerol (n-C18:0) transporter via facilitated diffusion (periplasm) (2AGPG180tipp)
   2-Acyl-sn-glycero-3-phosphoglycerol (n-C18:0) [periplasm] -> 2-Acyl-sn-glycero-3-phosphoglycerol (n-C18:0) [cytosol]

23. 2-Acyl-sn-glycero-3-phosphoglycerol (n-C18:1) transporter via facilitated diffusion (periplasm) (2AGPG181tipp)
   2-Acyl-sn-glycero-3-phosphoglycerol (n-C18:1) [periplasm] -> 2-Acyl-sn-glycero-3-phosphoglycerol (n-C18:1) [cytosol]

24. 3-hydroxypropionate transport via proton symport (periplasm) (3HPPtpp)
   3-Hydroxypropanoate [cytosol] + H+ [cytosol] -> 3-Hydroxypropanoate [periplasm] + H+ [periplasm]

25. 4 hydroxyphenylacetate transport in via proton symport periplasm (4HOXPACt2pp)
   H+ [periplasm] + 4-Hydroxyphenylacetate [periplasm] -> H+ [cytosol] + 4-Hydroxyphenylacetate [cytosol]
   Genes: WP_065430633.1

26. 5-Dehydro-D-gluconate transport via proton symport, reversible (periplasm) (5DGLCNt2rpp)
   5-Dehydro-D-gluconate [periplasm] + H+ [periplasm] <-> 5-Dehydro-D-gluconate [cytosol] + H+ [cytosol]
   Genes: RJD38_RS06175

27. Acetaldehyde reversible transport (periplasm) (ACALDtpp)
   Acetaldehyde [periplasm] <-> Acetaldehyde [cytosol]
   Genes: none (spontaneous)

28. N-Acetyl-D-glucosamine transport via PEP:Pyr PTS  (periplasm) (ACGAptspp)
   Phosphoenolpyruvate [cytosol] + N-Acetyl-D-glucosamine [periplasm] -> N-Acetyl-D-glucosamine 6-phosphate [cytosol] + Pyruvate [cytosol]
   Genes: (RJD38_RS10265 and WP_005596030.1) or (RJD38_RS10265 and WP_005596489.1 and WP_065429935.1) or (RJD38_RS10265 and WP_006711301.1 and WP_009387979.1) or (RJD38_RS10265 and WP_006711301.1 and WP_009387979.1 and WP_065429935.1)

29. Pyruvate reversible transport via proton symport (periplasm) (PYRt2rpp)
   H+ [periplasm] + Pyruvate [periplasm] <-> H+ [cytosol] + Pyruvate [cytosol]
   Genes: RJD38_RS05290

30. N-acetylmuramate transport via PEP:Pyr PTS (periplasm) (ACMUMptspp)
   Phosphoenolpyruvate [cytosol] + N-Acetylmuramate [periplasm] -> N-acetylmuramate 6-phosphate [cytosol] + Pyruvate [cytosol]
   Genes: RJD38_RS10265 and WP_006711301.1 and WP_065429935.1 and WP_065430408.1

31. N-acetylneuraminate proton symport (periplasm) (ACNAMt2pp)
   N-Acetylneuraminate [periplasm] + H+ [periplasm] -> N-Acetylneuraminate [cytosol] + H+ [cytosol]

32. O-Acetyl-L-serine export via facilitated transport (ACSERtpp)
   O-Acetyl-L-serine [cytosol] -> O-Acetyl-L-serine [periplasm]
   Genes: WP_009385462.1 or WP_065431022.1 or WP_065431381.1 or WP_065431412.1

33. Acetate reversible transport via proton symport (periplasm) (ACt2rpp)
   Acetate [periplasm] + H+ [periplasm] <-> Acetate [cytosol] + H+ [cytosol]
   Genes: WP_005594266.1 or RJD38_RS05290

34. Na+/Acetate symport (periplasm) (ACt4pp)
   Acetate [periplasm] + Sodium [periplasm] <-> Acetate [cytosol] + Sodium [cytosol]
   Genes: RJD38_RS05290

35. Adenine transport via proton symport (reversible) (periplasm) (ADEt2rpp)
   Adenine [periplasm] + H+ [periplasm] <-> Adenine [cytosol] + H+ [cytosol]
   Genes: WP_065429890.1

36. D-alanyl-D-alanine (DalaDala) transport via ABC system (periplasm) (ALAALAabcpp)
   ATP [cytosol] + H2O [cytosol] + D-Alanyl-D-alanine [periplasm] -> ADP [cytosol] + D-Alanyl-D-alanine [cytosol] + H+ [cytosol] + Phosphate [cytosol]
   Genes: WP_005594525.1 and RJD38_RS00995 and RJD38_RS16610 and RJD38_RS00990 and WP_065431245.1

37. L-alanine transport in via sodium symport (periplasm) (ALAt4pp)
   L-Alanine [periplasm] + Sodium [periplasm] -> L-Alanine [cytosol] + Sodium [cytosol]
   Genes: RJD38_RS03510

38. Allantoin transport in via proton symport (periplasm) (ALLTNt2rpp)
   Allantoin [periplasm] + H+ [periplasm] <-> Allantoin [cytosol] + H+ [cytosol]

39. Arbutin transport via PEP:Pyr PTS (periplasm) (ARBTptspp)
   Phosphoenolpyruvate [cytosol] + Arbutin [periplasm] -> Arbutin 6-phosphate [cytosol] + Pyruvate [cytosol]

40. L-ascorbate transport via PEP:Pyr PTS (periplasm) (ASCBptspp)
   Phosphoenolpyruvate [cytosol] + L-Ascorbate [periplasm] -> L-ascorbate-6-phosphate [cytosol] + Pyruvate [cytosol]

41. Arsenite transporter via sodium antiport (periplasm) (ASO3t4pp)
   Arsenite [cytosol] + Sodium [periplasm] -> Sodium [cytosol] + Arsenite [periplasm]
   Genes: WP_065431584.1

42. L-aspartate transport via ABC system (periplasm) (ASPabcpp), EC 3.6.3.21
   ATP [cytosol] + H2O [cytosol] + L-Aspartate [periplasm] -> ADP [cytosol] + L-Aspartate [cytosol] + H+ [cytosol] + Phosphate [cytosol]
   Genes: RJD38_RS14300 and RJD38_RS14310 and RJD38_RS14305 and WP_065430430.1

43. Aspartate transport via proton symport (2 H) (periplasm) (ASPt2_2pp)
   L-Aspartate [periplasm] + 2 H+ [periplasm] -> L-Aspartate [cytosol] + 2 H+ [cytosol]
   Genes: WP_005594266.1

44. L-asparate transport via proton symport (3 H) (periplasm) (ASPt2_3pp)
   L-Aspartate [periplasm] + 3 H+ [periplasm] -> L-Aspartate [cytosol] + 3 H+ [cytosol]
   Genes: WP_005593857.1 or RJD38_RS05265 or WP_065431568.1

45. L-aspartate transport in via proton symport (periplasm) (ASPt2pp)
   L-Aspartate [periplasm] + H+ [periplasm] -> L-Aspartate [cytosol] + H+ [cytosol]
   Genes: WP_065431159.1

46. Butyrate transport via proton symport, reversible (periplasm) (BUTt2rpp)
   Butyrate (n-C4:0) [periplasm] + H+ [periplasm] <-> Butyrate (n-C4:0) [cytosol] + H+ [cytosol]
   Genes: RJD38_RS05290

47. Butyrate transport via sodium symport (periplasm) (BUTt4pp)
   Butyrate (n-C4:0) [periplasm] + Sodium [periplasm] -> Butyrate (n-C4:0) [cytosol] + Sodium [cytosol]
   Genes: RJD38_RS05290

48. Benzoate transport in via proton symport (periplasm) (BZt1pp)
   H+ [periplasm] + Benzoate [periplasm] -> H+ [cytosol] + Benzoate [cytosol]
   Genes: WP_005594266.1

49. L-Cysteinylglycine (Cys-Gly) transport via ABC system (periplasm) (CGLYabcpp)
   ATP [cytosol] + H2O [cytosol] + Cys-Gly [periplasm] -> ADP [cytosol] + Cys-Gly [cytosol] + H+ [cytosol] + Phosphate [cytosol]
   Genes: WP_005594525.1 and RJD38_RS00995 and RJD38_RS16610 and RJD38_RS00990 and WP_065431245.1

50. Chitobiose transport via PEP:Pyr PTS (periplasm) (CHTBSptspp)
   Phosphoenolpyruvate [cytosol] + N,N'-diacetylchitobiose [periplasm] -> Diacetylchitobiose-6-phosphate [cytosol] + Pyruvate [cytosol]
   Genes: WP_065429935.1

51. CO2 transporter via diffusion (periplasm) (CO2tpp)
   CO2 [periplasm] <-> CO2 [cytosol]
   Genes: none (spontaneous)

52. Cytosine transport in via proton symport (periplasm) (CSNt2pp)
   Cytosine [periplasm] + H+ [periplasm] -> Cytosine [cytosol] + H+ [cytosol]
   Genes: codB

53. L-cysteine export via ABC system (cytoplasm to periplasm) (CYSabc2pp), EC 3.6.3.21
   ATP [cytosol] + L-Cysteine [cytosol] + H2O [cytosol] -> ADP [cytosol] + H+ [cytosol] + Phosphate [cytosol] + L-Cysteine [periplasm]
   Genes: WP_065430509.1 and WP_065430510.1

54. L-cysteine export via facilitated transport (CYStpp)
   L-Cysteine [cytosol] -> L-Cysteine [periplasm]
   Genes: WP_009385462.1 or WP_065431022.1 or WP_065431381.1 or WP_065431412.1

55. 2-dehydro-3-deoxy-D-gluconate transport via proton symport, reversible (periplasm) (DDGLCNt2rpp)
   2-Dehydro-3-deoxy-D-gluconate [periplasm] + H+ [periplasm] <-> 2-Dehydro-3-deoxy-D-gluconate [cytosol] + H+ [cytosol]

56. Dihydroxyacetone transport via facilitated diffusion (periplasm) (DHAtpp)
   Dihydroxyacetone [periplasm] <-> Dihydroxyacetone [cytosol]

57. Deoxy D ribose transport via proton symport periplasm (DRIBtpp)
   H+ [periplasm] + Deoxyribose [periplasm] <-> H+ [cytosol] + Deoxyribose [cytosol]
   Genes: WP_009385156.1

58. Ethanol reversible transport via diffusion (periplasm) (ETOHtrpp)
   Ethanol [periplasm] <-> Ethanol [cytosol]
   Genes: none (spontaneous)

59. Formaldehyde transport via diffusion (periplasm) (FALDtpp)
   Formaldehyde [periplasm] <-> Formaldehyde [cytosol]
   Genes: none (spontaneous)

60. Iron (II) transport via ABC system (GTP) (periplasm) (FE2Gabcpp)
   GTP [cytosol] + H2O [cytosol] + Fe2+ [periplasm] -> Fe2+ [cytosol] + GDP [cytosol] + H+ [cytosol] + Phosphate [cytosol]
   Genes: ychF

61. Iron (III) transport via ABC system (GTP) (periplasm) (FE3Gabcpp)
   GTP [cytosol] + H2O [cytosol] + Fe3+ [periplasm] -> Fe3+ [cytosol] + GDP [cytosol] + H+ [cytosol] + Phosphate [cytosol]
   Genes: ychF

62. Enterochelin transport2 via ABC system periplasm (FEENTER2tpp)
   ATP [cytosol] + Enterochelin [cytosol] + H2O [cytosol] -> ADP [cytosol] + H+ [cytosol] + Phosphate [cytosol] + Enterochelin [periplasm]
   Genes: WP_065431140.1

63. Formamide transport (FOAMtrpp)
   Formamide [cytosol] <-> Formamide [periplasm]

64. D-fructose transport via PEP:Pyr PTS (periplasm) (FRUptspp)
   Phosphoenolpyruvate [cytosol] + D-Fructose [periplasm] -> D-Fructose 1-phosphate [cytosol] + Pyruvate [cytosol]
   Genes: (RJD38_RS10265 and WP_065431714.1 and WP_065431716.1) or (RJD38_RS10265 and WP_065429935.1 and WP_065431714.1 and WP_065431716.1)

65. D-fructuronate transport via proton symport, reversible (periplasm) (FRUURt2rpp)
   D-Fructuronate [periplasm] + H+ [periplasm] <-> D-Fructuronate [cytosol] + H+ [cytosol]
   Genes: RJD38_RS09095

66. Fumarate transport via proton symport (2 H) (periplasm) (FUMt2_2pp)
   Fumarate [periplasm] + 2 H+ [periplasm] -> Fumarate [cytosol] + 2 H+ [cytosol]
   Genes: WP_005594266.1

67. Succinate:fumarate antiporter (periplasm) (SUCFUMtpp)
   Succinate [cytosol] + Fumarate [periplasm] <-> Fumarate [cytosol] + Succinate [periplasm]
   Genes: WP_005593857.1 or RJD38_RS05265 or WP_009384300.1 or WP_065431568.1

68. Succinate transport via proton symport (2 H) (periplasm) (SUCCt2_2pp)
   2 H+ [periplasm] + Succinate [periplasm] -> 2 H+ [cytosol] + Succinate [cytosol]
   Genes: WP_005594266.1

69. Succintate transport via proton symport (3 H) (periplasm) (SUCCt2_3pp)
   3 H+ [periplasm] + Succinate [periplasm] -> 3 H+ [cytosol] + Succinate [cytosol]
   Genes: WP_005593857.1 or RJD38_RS05265 or WP_065431568.1

70. Fumarate transport via proton symport (3 H) (periplasm) (FUMt2_3pp)
   Fumarate [periplasm] + 3 H+ [periplasm] -> Fumarate [cytosol] + 3 H+ [cytosol]
   Genes: WP_005593857.1 or RJD38_RS05265 or WP_009384300.1 or WP_065431568.1

71. Sn-glycerol-3-phosphoserine transport via ABC system (periplasm) (G3PSabcpp)
   ATP [cytosol] + H2O [cytosol] + Glycerophosphoserine [periplasm] -> ADP [cytosol] + Glycerophosphoserine [cytosol] + H+ [cytosol] + Phosphate [cytosol]

72. Galactitol transport via PEP:Pyr PTS (periplasm) (GALTptspp)
   Phosphoenolpyruvate [cytosol] + Galactitol [periplasm] -> Galactitol 1-phosphate [cytosol] + Pyruvate [cytosol]

73. D-gluconate transport via proton symport, reversible (periplasm) (GLCNt2rpp)
   D-Gluconate [periplasm] + H+ [periplasm] <-> D-Gluconate [cytosol] + H+ [cytosol]
   Genes: RJD38_RS06175 or RJD38_RS09095

74. D-glucose transport via PEP:Pyr PTS (periplasm) (GLCptspp)
   Phosphoenolpyruvate [cytosol] + D-Glucose [periplasm] -> D-Glucose 6-phosphate [cytosol] + Pyruvate [cytosol]
   Genes: (RJD38_RS10265 and WP_006711301.1) or (RJD38_RS10265 and WP_006711301.1 and WP_009387979.1) or (RJD38_RS10265 and WP_005596489.1 and WP_006711301.1 and WP_065429935.1) or (RJD38_RS10265 and WP_006711301.1 and WP_009387979.1 and WP_065429935.1) or (RJD38_RS10265 and WP_006711301.1 and RJD38_RS16760 and WP_065429935.1)

75. L-glutamate transport via ABC system (periplasm) (GLUabcpp), EC 3.6.3.21
   ATP [cytosol] + H2O [cytosol] + L-Glutamate [periplasm] -> ADP [cytosol] + L-Glutamate [cytosol] + H+ [cytosol] + Phosphate [cytosol]
   Genes: RJD38_RS14300 and RJD38_RS14310 and RJD38_RS14305 and WP_065430430.1

76. 4-aminobutyrate/glutamate antiport (periplasm) (GLUABUTt7pp)
   4-Aminobutanoate [cytosol] + L-Glutamate [periplasm] <-> L-Glutamate [cytosol] + 4-Aminobutanoate [periplasm]
   Genes: WP_006712248.1

77. L-glutamate transport via proton symport, reversible (periplasm) (GLUt2rpp)
   L-Glutamate [periplasm] + H+ [periplasm] <-> L-Glutamate [cytosol] + H+ [cytosol]
   Genes: WP_065431159.1

78. Na+/glutamate symport (periplasm) (GLUt4pp)
   L-Glutamate [periplasm] + Sodium [periplasm] -> L-Glutamate [cytosol] + Sodium [cytosol]
   Genes: WP_009385505.1

79. Glyceraldehyde facilitated diffusion (periplasm) (GLYALDtpp)
   D-Glyceraldehyde [periplasm] <-> D-Glyceraldehyde [cytosol]
   Genes: WP_065431567.1

80. Glycine betaine transport via proton symport (periplasm) (GLYBt2pp)
   Glycine betaine [periplasm] + H+ [periplasm] -> Glycine betaine [cytosol] + H+ [cytosol]

81. Sn-Glycerol 2-phosphate transport via ABC system (periplasm) (GLYC2Pabcpp)
   ATP [cytosol] + H2O [cytosol] + Glycerol 2-phosphate [periplasm] -> ADP [cytosol] + Glycerol 2-phosphate [cytosol] + H+ [cytosol] + Phosphate [cytosol]

82. Glycerol-3-phosphate : phosphate antiporter (periplasm) (GLYC3Pt6pp)
   Phosphate [cytosol] + Glycerol 3-phosphate [periplasm] -> Glycerol 3-phosphate [cytosol] + Phosphate [periplasm]
   Genes: RJD38_RS20470

83. Glycerol transport via channel (periplasm) (GLYCtpp)
   Glycerol [cytosol] <-> Glycerol [periplasm]
   Genes: WP_065431567.1 (can also be spontaneous)

84. Glycine transport in via sodium symport (periplasm) (GLYt4pp)
   Glycine [periplasm] + Sodium [periplasm] -> Glycine [cytosol] + Sodium [cytosol]
   Genes: RJD38_RS03510

85. H2O transport via diffusion (periplasm) (H2Otpp)
   H2O [periplasm] <-> H2O [cytosol]
   Genes: WP_065430686.1 (can also be spontaneous)

86. H2s transport (periplasm) (H2St1pp)
   Hydrogen sulfide [cytosol] -> Hydrogen sulfide [periplasm]
   Genes: none (spontaneous)

87. L-histidine transport via ABC system (periplasm) (HISabcpp), EC 3.6.3.21
   ATP [cytosol] + H2O [cytosol] + L-Histidine [periplasm] -> ADP [cytosol] + H+ [cytosol] + L-Histidine [cytosol] + Phosphate [cytosol]
   Genes: RJD38_RS14300 and RJD38_RS14310 and RJD38_RS14305 and WP_065430430.1

88. L-homoserineserine efflux via proton symport (HOMt2pp)
   L-Homoserine [cytosol] + H+ [periplasm] -> H+ [cytosol] + L-Homoserine [periplasm]
   Genes: rhtB

89. L-idonate transport via proton symport, reversible (periplasm) (IDONt2rpp), EC 3.6.3
   H+ [periplasm] + L-Idonate [periplasm] <-> H+ [cytosol] + L-Idonate [cytosol]
   Genes: RJD38_RS06175

90. L-isoleucine transport via ABC system (periplasm) (ILEabcpp)
   ATP [cytosol] + H2O [cytosol] + L-Isoleucine [periplasm] -> ADP [cytosol] + H+ [cytosol] + L-Isoleucine [cytosol] + Phosphate [cytosol]
   Genes: RJD38_RS14300 and RJD38_RS14310 and RJD38_RS14305 and WP_065430430.1

91. L-isoleucine reversible transport via proton symport (periplasm) (ILEt2rpp)
   H+ [periplasm] + L-Isoleucine [periplasm] <-> H+ [cytosol] + L-Isoleucine [cytosol]
   Genes: WP_065430861.1

92. Indole transport via proton symport, irreversible (periplasm) (INDOLEt2pp)
   H+ [cytosol] + Indole [cytosol] -> H+ [periplasm] + Indole [periplasm]
   Genes: WP_009733757.1 or (WP_009733756.1 and WP_009733757.1) or (WP_009733756.1 and WP_009733757.1 and tolC)

93. KDO(2)-lipid IV A transport via ABC system (periplasm) (K2L4Aabcpp)
   ATP [cytosol] + H2O [cytosol] + KDO(2)-lipid IV(A) [cytosol] -> ADP [cytosol] + H+ [cytosol] + Phosphate [cytosol] + KDO(2)-lipid IV(A) [periplasm]
   Genes: WP_065430169.1 or WP_065431132.1

94. L-alanyl-D-glutamate transport in via proton symport (periplasm) (LALADGLUtpp)
   L-alanine-D-glutamate [periplasm] + H+ [periplasm] -> L-alanine-D-glutamate [cytosol] + H+ [cytosol]
   Genes: RJD38_RS02645 or WP_065431539.1

95. L-alanyl-L-glutamate transport in via proton symport (periplasm) (LALALGLUtpp)
   L-alanine-L-glutamate [periplasm] + H+ [periplasm] -> L-alanine-L-glutamate [cytosol] + H+ [cytosol]
   Genes: RJD38_RS02645 or WP_065431539.1

96. Lactose transport via proton aniport (periplasm) (LCTSt3ipp)
   Lactose [cytosol] + H+ [periplasm] -> H+ [cytosol] + Lactose [periplasm]
   Genes: WP_005598841.1

97. L-leucine transport via ABC system (periplasm) (LEUabcpp)
   ATP [cytosol] + H2O [cytosol] + L-Leucine [periplasm] -> ADP [cytosol] + H+ [cytosol] + L-Leucine [cytosol] + Phosphate [cytosol]
   Genes: RJD38_RS14300 and RJD38_RS14310 and RJD38_RS14305 and WP_065430430.1

98. L-leucine reversible transport via proton symport (periplasm) (LEUt2rpp)
   H+ [periplasm] + L-Leucine [periplasm] <-> H+ [cytosol] + L-Leucine [cytosol]
   Genes: WP_065430861.1

99. Malate transport via proton symport (2 H) (periplasm) (MALt2_2pp)
   2 H+ [periplasm] + L-Malate [periplasm] -> 2 H+ [cytosol] + L-Malate [cytosol]
   Genes: WP_005594266.1

100. Malate transport via proton symport (3 H) (periplasm) (MALt2_3pp)
   3 H+ [periplasm] + L-Malate [periplasm] -> 3 H+ [cytosol] + L-Malate [cytosol]
   Genes: WP_005593857.1 or RJD38_RS05265 or WP_065431568.1

101. Maltose transport via ABC system (periplasm) (MALTabcpp), EC 3.6.3.19
   ATP [cytosol] + H2O [cytosol] + Maltose [periplasm] -> ADP [cytosol] + H+ [cytosol] + Maltose [cytosol] + Phosphate [cytosol]
   Genes: WP_065431619.1 and WP_065431620.1 and WP_065431621.1 and WP_065431622.1

102. Maltohexaose transport via ABC system (periplasm) (MALTHXabcpp)
   ATP [cytosol] + H2O [cytosol] + Maltohexaose [periplasm] -> ADP [cytosol] + H+ [cytosol] + Maltohexaose [cytosol] + Phosphate [cytosol]
   Genes: WP_065431619.1 and WP_065431620.1 and WP_065431621.1 and WP_065431622.1